Gut microbiome atlas model msp_1568: Lipoic acid metabolism
Organism: unclassified Prevotella (metagenomic species pangenome msp_1568)
3 reactions.
The model file names no subsystems; reactions are grouped by the subsystem or pathway that their identifiers have in BiGG, VMH, KEGG or MetaCyc, so a group may be only a fragment of its pathway.

reaction | equation | compartment | EC | gene rule | PMID
rxn07584: ATP:lipoate adenylyltransferase | ATP + H+ + Lipoate <-> PPi + Lipoyl-AMP | cytosol | 2.7.7.63 | - | -
rxn07585 | Lipoyl-AMP + Apoprotein -> AMP + H+ + Protein N6-(lipoyl)lysine | cytosol | 2.7.7.63 | - | -
rxn14033: protein N6-(octanoyl)lysine:sulfur sulfurtransferase | 2 S-Adenosyl-L-methionine + 2 S + Protein N6-(octanoyl)lysine -> 2 L-Methionine + 2 5'-Deoxyadenosine + Protein N6-(lipoyl)lysine | cytosol | 2.8.1.8 | - | -